Fatty acid beta-oxidation in Deinococcus xianganensis

Class: Lipid metabolism. Proteins placed by automatic annotation (unreviewed entries).

Member: 3-hydroxyacyl-CoA dehydrogenase (EC 1.1.1.35). Genes: GLX28_02100 (A0A6I4YDE6), GLX28_16210 (A0A6I4YMZ2)
  a (3S)-3-hydroxyacyl-CoA + NAD(+) = a 3-oxoacyl-CoA + NADH + H(+) [RHEA:22432]
